Organism: Winkia neuii BV029A5. Proteins placed by automatic annotation (unreviewed entries).

Member: tRNA (guanine(46)-N(7))-methyltransferase (EC 2.1.1.33). Genes: trmB (HMPREF9240_00826, K0YUB9)
  guanosine(46) in tRNA + S-adenosyl-L-methionine = N(7)-methylguanosine(46) in tRNA + S-adenosyl-L-homocysteine [RHEA:42708]

Pathway: N(7)-methylguanine-tRNA biosynthesis (trna modification) in Winkia neuii BV029A5.
